Organism: Marinobacter similis. Proteins placed by automatic annotation (unreviewed entries).

Sub-pathway: L-cysteine from L-serine
Step 2 of 2: cysteine synthase (EC 2.5.1.47). Genes: AU14_07700 (W5YHG8), AU14_09605 (W5YHU2)
  O-acetyl-L-serine + hydrogen sulfide = L-cysteine + acetate [RHEA:14829]

Pathway: L-cysteine biosynthesis (amino-acid biosynthesis) in Marinobacter similis.
